MapMan bin: Cytoskeleton organisation > microfilament network > actin polymerisation
Species: Tripterygium wilfordii
Database: MapMan bin assignment (PLAZA 5.0)
Identifier: 20.2.2
Parent bin: Cytoskeleton organisation > microfilament network
Child terms with annotated genes: Cytoskeleton organisation > microfilament network > actin polymerisation > Arp2/3 actin polymerization initiation complex (13); Cytoskeleton organisation > microfilament network > actin polymerisation > SCAR/WAVE ARP2/3-activating complex (13); Cytoskeleton organisation > microfilament network > actin polymerisation > profilin actin nucleation protein (8); Cytoskeleton organisation > microfilament network > actin polymerisation > fimbrin actin-crosslinking factor (5); Cytoskeleton organisation > microfilament network > actin polymerisation > villin actin-crosslinking factor (6); Cytoskeleton organisation > microfilament network > actin polymerisation > formin actin filament elongation factor activities (18); Cytoskeleton organisation > microfilament network > actin polymerisation > actin capping protein heterodimer (2); Cytoskeleton organisation > microfilament network > actin polymerisation > actin-depolymerizing factor (ADF) (12)

Cytoskeleton organisation > microfilament network > actin polymerisation > Arp2/3 actin polymerization initiation complex (13):
- TWI32G1192
- TWI38G0493
- TWI14G1050
- TWI36G0641
- TWI32G0131
- TWI09G1115
- TWI63G0392
- TWI14G0708
- TWI15G1089
- TWI38G2392
- TWI53G1099
- TWI75G1344
- TWI59G1443

Cytoskeleton organisation > microfilament network > actin polymerisation > SCAR/WAVE ARP2/3-activating complex (13):
- TWI14G0212
- TWI14G1380
- TWI34G0945
- TWI38G0776
- TWI38G0923
- TWI38G1008
- TWI38G1550
- TWI39G0168
- TWI53G1267
- TWI59G0495
- TWI60G0078
- TWI74G0216
- TWI77G0839

Cytoskeleton organisation > microfilament network > actin polymerisation > profilin actin nucleation protein (8):
- TWI12G1052
- TWI32G0659
- TWI32G1215
- TWI34G1309
- TWI34G1414
- TWI63G0486
- TWI63G1115
- TWI63G1256

Cytoskeleton organisation > microfilament network > actin polymerisation > fimbrin actin-crosslinking factor (5):
- TWI18G1048
- TWI36G0180
- TWI38G0881
- TWI75G0067
- TWI75G1139

Cytoskeleton organisation > microfilament network > actin polymerisation > villin actin-crosslinking factor (6):
- TWI34G0770
- TWI53G0652
- TWI63G0997
- TWI74G0895
- TWI77G0008
- TWI79G0460

Cytoskeleton organisation > microfilament network > actin polymerisation > formin actin filament elongation factor activities (18):
- TWI60G0802
- TWI36G0053
- TWI09G1057
- TWI56G0619
- TWI18G0409
- TWI18G0098
- TWI53G0333
- TWI75G1067
- TWI75G0837
- TWI38G1734
- TWI34G0901
- TWI39G0270
- TWI36G0319
- TWI63G0896
- TWI38G0242
- TWI60G0633
- TWI81G0606
- TWI15G0173

Cytoskeleton organisation > microfilament network > actin polymerisation > actin capping protein heterodimer (2):
- TWI34G1474
- TWI36G0679

Cytoskeleton organisation > microfilament network > actin polymerisation > actin-depolymerizing factor (ADF) (12):
TWI12G0389 TWI14G0909 TWI15G0094 TWI23G1169 TWI38G2052 TWI39G0209 TWI53G1333 TWI53G2053 TWI60G1615 TWI74G0281 TWI79G0791 TWI79G1440
